Menaquinone biosynthesis in Sulfurirhabdus autotrophica

Class: Quinol/quinone metabolism. Proteins placed by automatic annotation (unreviewed entries).

Sub-pathway: menaquinol from 1,4-dihydroxy-2-naphthoate
Step 2 of 2: demethylmenaquinone methyltransferase (EC 2.1.1.163); 2-methoxy-6-polyprenyl-1,4-benzoquinol methylase (EC 2.1.1.201). Genes: ubiE (EDC63_10458, A0A4R3Y943)
  a 2-demethylmenaquinol + S-adenosyl-L-methionine = a menaquinol + S-adenosyl-L-homocysteine + H(+) [RHEA:42640]
  a 2-methoxy-6-(all-trans-polyprenyl)benzene-1,4-diol + S-adenosyl-L-methionine = a 5-methoxy-2-methyl-3-(all-trans-polyprenyl)benzene-1,4-diol + S-adenosyl-L-homocysteine + H(+) [RHEA:28286]
